Organism: Fusarium mangiferae. Proteins placed by automatic annotation (unreviewed entries).

Sub-pathway: L-valine from pyruvate
Step 1 of 4: acetolactate synthase (EC 2.2.1.6). Genes: FMAN_12736 (A0A1L7U9I4)
  2 pyruvate + H(+) = (2S)-2-acetolactate + CO2 [RHEA:25249]
Step 2 of 4: ketol-acid reductoisomerase (NADP(+)) (EC 1.1.1.86); ketol-acid reductoisomerase [NAD(P)(+)] (EC 1.1.1.383). Genes: FMAN_07510 (A0A1L7TBJ7)
  (2R)-2,3-dihydroxy-3-methylbutanoate + NADP(+) = (2S)-2-acetolactate + NADPH + H(+) [RHEA:22068]
  (2R,3R)-2,3-dihydroxy-3-methylpentanoate + NADP(+) = (S)-2-ethyl-2-hydroxy-3-oxobutanoate + NADPH + H(+) [RHEA:13493]
Step 3 of 4: dihydroxy-acid dehydratase (EC 4.2.1.9). Genes: FMAN_11233 (A0A1L7TE40)
  (2R)-2,3-dihydroxy-3-methylbutanoate = 3-methyl-2-oxobutanoate + H2O [RHEA:24809]
  (2R,3R)-2,3-dihydroxy-3-methylpentanoate = (S)-3-methyl-2-oxopentanoate + H2O [RHEA:27694]
Step 3 of 4: dihydroxy-acid dehydratase (EC 4.2.1.9). Genes: FMAN_07836 (A0A1L7TSK2)
  (2R,3R)-2,3-dihydroxy-3-methylpentanoate = (S)-3-methyl-2-oxopentanoate + H2O [RHEA:27694]
  (2R)-2,3-dihydroxy-3-methylbutanoate = 3-methyl-2-oxobutanoate + H2O [RHEA:24809]

Not placed at a step:
Other members. Genes: FMAN_05949 (A0A1L7SQS2)

Pathway: L-valine biosynthesis (amino-acid biosynthesis) in Fusarium mangiferae.
